A KEGG organism pathway
Organism: Phreatobacter stygius (Prokaryotes > Bacteria > Alphaproteobacteria > Phreatobacter)
Derived from the reference map by orthology, which does not show that the pathway is active here.

## Reactions
5-Aminopentanoate <=> 5-Oxopentanoate. 5-Aminopentanoate + 2-Oxoglutarate <=> 5-Oxopentanoate + L-Glutamate (R02274, EC 2.6.1.48). Catalysed by 4-aminobutyrate aminotransferase / (S)-3-amino-2-methylpropionate transaminase / 5-aminovalerate transaminase: gabT (E8M01_19880).
5-Oxopentanoate <=> Glutarate. 5-Oxopentanoate + NAD+ + H2O <=> Glutarate + NADH + H+ (R02401, EC 1.2.1.20). Catalysed by succinate-semialdehyde dehydrogenase / glutarate-semialdehyde dehydrogenase: E8M01_19500, E8M01_22300.
Glutaryl-CoA => Crotonoyl-CoA. Glutaryl-CoA + Electron-transferring flavoprotein <=> Crotonoyl-CoA + Reduced electron-transferring flavoprotein + CO2 (R02488, EC 1.3.8.6). Catalysed by glutaryl-CoA dehydrogenase: E8M01_20175.
Crotonoyl-CoA => (S)-3-Hydroxybutanoyl-CoA. (S)-3-Hydroxybutanoyl-CoA <=> Crotonoyl-CoA + H2O (R03026, EC 4.2.1.17). Catalysed by enoyl-CoA hydratase: E8M01_14005, E8M01_15500; 3-hydroxyacyl-CoA dehydrogenase / enoyl-CoA hydratase / 3-hydroxybutyryl-CoA epimerase: E8M01_15095, E8M01_27420.
(S)-3-Hydroxybutanoyl-CoA <=> Acetoacetyl-CoA. (S)-3-Hydroxybutanoyl-CoA + NAD+ <=> Acetoacetyl-CoA + NADH + H+ (R01975, EC 1.1.1.35). Catalysed by 3-hydroxyacyl-CoA dehydrogenase / enoyl-CoA hydratase / 3-hydroxybutyryl-CoA epimerase: E8M01_15095, E8M01_27420.
Acetoacetyl-CoA => Acetyl-CoA. 2 Acetyl-CoA <=> CoA + Acetoacetyl-CoA (R00238, EC 2.3.1.9). Catalysed by acetyl-CoA C-acetyltransferase: E8M01_03175, E8M01_06420, E8M01_10520, E8M01_11670, E8M01_13650, E8M01_15090, E8M01_15375, E8M01_22690, E8M01_27415.
L-Lysine <=> D-Lysine (R00460, EC 5.1.1.10). Catalysed by amino-acid racemase: E8M01_01215.
Delta1-Piperideine-2-carboxylate => L-Pipecolate. L-Pipecolate + NADP+ <=> Delta1-Piperideine-2-carboxylate + NADPH + H+ (R02203, EC 1.5.1.21). Catalysed by delta1-piperideine-2-carboxylate reductase: E8M01_13700.
[Dihydrolipoyllysine-residue succinyltransferase] S-glutaryldihydrolipoyllysine => Glutaryl-CoA. Glutaryl-CoA + Enzyme N6-(dihydrolipoyl)lysine <=> CoA + [Dihydrolipoyllysine-residue succinyltransferase] S-glutaryldihydrolipoyllysine (R02571, EC 2.3.1.61). Catalysed by 2-oxoglutarate dehydrogenase E2 component (dihydrolipoamide succinyltransferase): odhB (E8M01_19035).
Enzyme N6-(dihydrolipoyl)lysine => Enzyme N6-(lipoyl)lysine. Enzyme N6-(dihydrolipoyl)lysine + NAD+ <=> Enzyme N6-(lipoyl)lysine + NADH + H+ (R07618, EC 1.8.1.4). Catalysed by dihydrolipoyl dehydrogenase: lpdA (E8M01_07115), E8M01_19015, lpdA (E8M01_30745).
L-Lysine <=> (3S)-3,6-Diaminohexanoate (R00461, EC 5.4.3.2). Catalysed by lysine 2,3-aminomutase: E8M01_09720.
(S)-5-Amino-3-oxohexanoic acid => Acetoacetate + L-3-Aminobutyryl-CoA. (S)-5-Amino-3-oxohexanoic acid + Acetyl-CoA <=> L-3-Aminobutyryl-CoA + Acetoacetate (R10564, EC 2.3.1.247). Catalysed by 3-keto-5-aminohexanoate cleavage enzyme: E8M01_19780.
D-Lysine <=> 6-Amino-2-oxohexanoate. D-Lysine + 2-Oxo acid <=> 6-Amino-2-oxohexanoate + D-Amino acid (R02851, EC 2.6.1.21). Catalysed by D-alanine transaminase: E8M01_31540.
4-Trimethylammoniobutanal => 4-Trimethylammoniobutanoate. 4-Trimethylammoniobutanal + NAD+ + H2O <=> 4-Trimethylammoniobutanoate + NADH + H+ (R03283, EC 1.2.1.3). Catalysed by aldehyde dehydrogenase (NAD+): E8M01_03920, E8M01_20145, E8M01_24230, E8M01_32790.

This pathway is Lysine degradation - Phreatobacter stygius.
KEGG pathway pstg00310
Class: Metabolism > Amino acid metabolism
